NAD(+) biosynthesis in Cryobacterium melibiosiphilum

Class: Cofactor biosynthesis. Proteins placed by automatic annotation (unreviewed entries).

Sub-pathway: iminoaspartate from L-aspartate (oxidase route)
Step 1 of 1: L-aspartate oxidase (EC 1.4.3.16). Genes: nadB (D6T64_10805, A0A3A5MG07)
  L-aspartate + O2 = iminosuccinate + H2O2 [RHEA:25876]

Sub-pathway: nicotinate D-ribonucleotide from nicotinate
Step 1 of 1: nicotinate phosphoribosyltransferase (EC 6.3.4.21). Genes: D6T64_10690 (A0A3A5ME45)
  5-phospho-alpha-D-ribose 1-diphosphate + nicotinate + ATP + H2O = nicotinate beta-D-ribonucleotide + ADP + phosphate + diphosphate [RHEA:36163]

Sub-pathway: quinolinate from L-kynurenine
Step 2 of 3: kynureninase (EC 3.7.1.3). Genes: D6T64_08120 (A0A3A5MG11)
  3-hydroxy-L-kynurenine + H2O = 3-hydroxyanthranilate + L-alanine + H(+) [RHEA:25143]
  L-kynurenine + H2O = anthranilate + L-alanine + H(+) [RHEA:16813]

Sub-pathway: quinolinate from iminoaspartate
Step 1 of 1: quinolinate synthase (EC 2.5.1.72). Genes: nadA (D6T64_10800, A0A3A5MHN3)
  iminosuccinate + dihydroxyacetone phosphate = quinolinate + phosphate + 2 H2O + H(+) [RHEA:25888]

Sub-pathway: nicotinate D-ribonucleotide from quinolinate
Step 1 of 1: nicotinate-nucleotide diphosphorylase (carboxylating) (EC 2.4.2.19). Genes: D6T64_10810 (A0A3A5MN77)
  nicotinate beta-D-ribonucleotide + CO2 + diphosphate = quinolinate + 5-phospho-alpha-D-ribose 1-diphosphate + 2 H(+) [RHEA:12733]

Sub-pathway: deamido-NAD(+) from nicotinate D-ribonucleotide
Step 1 of 1: nicotinate-nucleotide adenylyltransferase (EC 2.7.7.18). Genes: nadD (D6T64_20610, A0A3A5M9R7)
  nicotinate beta-D-ribonucleotide + ATP + H(+) = deamido-NAD(+) + diphosphate [RHEA:22860]

Sub-pathway: NAD(+) from deamido-NAD(+) (ammonia route)
Step 1 of 1: NAD(+) synthase (EC 6.3.1.5). Genes: nadE (D6T64_20930, A0A3A5MDE1)
  deamido-NAD(+) + NH4(+) + ATP = AMP + diphosphate + NAD(+) + H(+) [RHEA:21188]
